fatty acid β-oxidation II (peroxisome)

Organism: Triticum urartu
Source: WheataCyc enzyme list, placed on PMN pathways by enzyme name (computationally predicted pathway/genome database)

Identifier: PWY-5136
Synonyms: fatty acid β-oxidation II (plants)
Pathway class: Fatty Acid Degradation
Part of: superpathway of glyoxylate cycle and fatty acid degradation
Linked pathways: a (2E)-2-enoyl-CoA -> fatty acid β-oxidation III (unsaturated, odd number); a 2,3,4-saturated (3S)-3-hydroxyacyl-CoA -> unsaturated, even numbered fatty acid β-oxidation
Evidence in the reference record: computational

Summary (from the reference record of this pathway):
The major site for fatty acid β-oxidation in animal cells is the mitochondrion. In plant cells, on the other side, the major sites are the peroxisome and glyoxysome (a specialized peroxisome found only in germinating seeds). The mitochondrion is also active, but is most likely reponsible only for degradation of branched-chain fatty acids. Another major difference lies in the structure of the enzymes. In animal mitochondria each enzyme of β-oxidation is a separate soluble protein. In contrast, plant peroxisomes and glyoxysomes contain multifunctional proteins (MFP) that catalyze multiple steps of the pathway. The main biochemical difference between the animal and bacterial β-oxidation pathway (see fatty acid β-oxidation I (generic)) and the plant peroxisomal counterpart lies in the first step, which converts an acyl-CoA to a (2E)-2-enoyl-CoA. In bacteria or animal mitochondria, this reaction is catalyzed by acyl-CoA dehydrogenase. The electrons removed by the oxidation pass through the respiratory chain to oxygen, generating water as the final product. In plant peroxisomes, this reaction is catalyzed by short-chain acyl-CoA oxidase. The electrons pass directly to oxygen and produce hydrogen peroxide, which is immediately cleaved by peroxisomal catalases. It is still debated whether fatty acids are activated to acyl-CoAs prior or after their transportation into peroxisomes. Two peroxisomal acyl-CoA synthetases have been recently identified and characterized from Arabidopsis thaliana [PMID 12366803]. Both enzymes are able to activate the full spectrum of fatty acids naturally found in the seed, and both genes are strongly induced during seed germination. These observations suggest that the two peroxisomal enzymes are involved in the fatty acid β-oxidation pathway.

Reactions in order:
1. a 2,3,4-saturated fatty acid + coenzyme A + ATP => a 2,3,4-saturated fatty acyl CoA + diphosphate + AMP (EC 6.2.1; ACYLCOASYN-RXN)
   no enzyme is linked to this step in the database
2. a 2,3,4-saturated fatty acyl CoA + dioxygen => a (2E)-2-enoyl-CoA + hydrogen peroxide (EC 1.3.3.6; RXN-11026)
   enzyme: acyl-CoA oxidase, encoded by TuG1812G0700002379.01, TuG1812G0700003683.01, TuG1812G0300005692.01, TuG1812G0700000028.01, TuG1812G0100001236.01, TuG1812G0700001467.01
3. a (2E)-2-enoyl-CoA + H2O <=> a 2,3,4-saturated (3S)-3-hydroxyacyl-CoA (EC 4.2.1.17; ENOYL-COA-HYDRAT-RXN)
   enzyme: enoyl-CoA hydratase, encoded by TuG1812G0600001311.01, TuG1812G0300000871.01, TuG1812G0300000984.01, TuG1812S0000490200.01, TuG1812S0002519000.01, TuG1812G0100001189.01, TuG1812G0100002696.01
4. a 2,3,4-saturated (3S)-3-hydroxyacyl-CoA + NAD+ <=> a 2,3,4-saturated 3-oxoacyl-CoA + NADH + H+ (EC 1.1.1.35; OHACYL-COA-DEHYDROG-RXN)
   no enzyme is linked to this step in the database
5. a 2,3,4-saturated 3-oxoacyl-CoA + coenzyme A => a 2,3,4-saturated fatty acyl CoA + acetyl-CoA (EC 2.3.1.16; KETOACYLCOATHIOL-RXN)
   enzyme: Acetyl-CoA C-acyltransferase, encoded by TuG1812S0003060300.01, TuG1812G0100001952.01

Genes (15): TuG1812G0700002379.01, TuG1812G0700003683.01, TuG1812G0300005692.01, TuG1812G0700000028.01, TuG1812G0100001236.01, TuG1812G0700001467.01, TuG1812G0600001311.01, TuG1812G0300000871.01, TuG1812G0300000984.01, TuG1812S0000490200.01, TuG1812S0002519000.01, TuG1812G0100001189.01, TuG1812G0100002696.01, TuG1812S0003060300.01, TuG1812G0100001952.01
